# Pentose phosphate pathway - Metabacillus dongyingensis
KEGG pathway mdg00030
Organism: Metabacillus dongyingensis (Prokaryotes > Bacteria > Bacilli > Metabacillus)
The steps and any description are KEGG's general ones. This genome's genes are matched to them by orthology.
Class: Metabolism > Carbohydrate metabolism

The pentose phosphate pathway is a process of glucose turnover that produces NADPH as reducing equivalents and pentoses as essential parts of nucleotides. There are two different phases in the pathway. One is irreversible oxidative phase in which glucose-6P is converted to ribulose-5P by oxidative decarboxylation, and NADPH is generated. The other is reversible non-oxidative phase in which phosphorylated sugars are interconverted to generate xylulose-5P, ribulose-5P, and ribose-5P. Phosphoribosyl pyrophosphate (PRPP) formed from ribose-5P is an activated compound used in the biosynthesis of histidine and purine/pyrimidine nucleotides. This pathway map also shows the Entner-Doudoroff pathway where 6-P-gluconate is dehydrated and then cleaved into pyruvate and glyceraldehyde-3P.

## Pentose phosphate pathway (Pentose phosphate cycle) (module M00004, complete in this genome)
Step 1: beta-D-Glucose 6-phosphate => D-Glucono-1,5-lactone 6-phosphate. beta-D-Glucose 6-phosphate + NADP+ <=> D-Glucono-1,5-lactone 6-phosphate + NADPH + H+ (R02736, EC 1.1.1.363, 1.1.1.49). Catalysed by glucose-6-phosphate 1-dehydrogenase: zwf (K8L98_17105). Alternatively: beta-D-Glucose 6-phosphate + NAD+ <=> D-Glucono-1,5-lactone 6-phosphate + NADH + H+ (R10907, EC 1.1.1.363). Catalysed by glucose-6-phosphate 1-dehydrogenase: zwf.
Step 2: D-Glucono-1,5-lactone 6-phosphate => 6-Phospho-D-gluconate. D-Glucono-1,5-lactone 6-phosphate + H2O <=> 6-Phospho-D-gluconate (R02035, EC 3.1.1.31). Catalysed by 6-phosphogluconolactonase: K8L98_08010.
Step 3: 6-Phospho-D-gluconate => D-Ribulose 5-phosphate. 6-Phospho-D-gluconate + NADP+ <=> D-Ribulose 5-phosphate + CO2 + NADPH + H+ (R01528, EC 1.1.1.44). Catalysed by 6-phosphogluconate dehydrogenase: gndA (K8L98_17120), gnd (K8L98_22255). Alternatively: 6-Phospho-D-gluconate + NAD+ <=> D-Ribulose 5-phosphate + CO2 + NADH + H+ (R10221, EC 1.1.1.343). Catalysed by 6-phosphogluconate dehydrogenase: gndA, gnd.
Step 4: D-Ribulose 5-phosphate <=> D-Xylulose 5-phosphate (R01529, EC 5.1.3.1). Catalysed by ribulose-phosphate 3-epimerase: rpe (K8L98_10775).
Step 5: From the product of step 3: D-Ribulose 5-phosphate <=> D-Ribose 5-phosphate. D-Ribose 5-phosphate <=> D-Ribulose 5-phosphate (R01056, EC 5.3.1.6). Catalysed by ribose 5-phosphate isomerase A: rpiA (K8L98_13055); ribose 5-phosphate isomerase B: rpiB (K8L98_11960), rpiB (K8L98_23780).
Step 6: D-Ribose 5-phosphate + D-Xylulose 5-phosphate <=> Sedoheptulose 7-phosphate + D-Glyceraldehyde 3-phosphate. Sedoheptulose 7-phosphate + D-Glyceraldehyde 3-phosphate <=> D-Ribose 5-phosphate + D-Xylulose 5-phosphate (R01641, EC 2.2.1.1). Catalysed by transketolase: tkt (K8L98_12130).
Step 7: Sedoheptulose 7-phosphate + D-Glyceraldehyde 3-phosphate <=> D-Erythrose 4-phosphate + D-Fructose 6-phosphate (R08575, EC 2.2.1.2). Catalysed by transaldolase: fsa (K8L98_23865).
Step 8: D-Erythrose 4-phosphate + D-Xylulose 5-phosphate <=> D-Fructose 6-phosphate + D-Glyceraldehyde 3-phosphate. D-Fructose 6-phosphate + D-Glyceraldehyde 3-phosphate <=> D-Erythrose 4-phosphate + D-Xylulose 5-phosphate (R01067, EC 2.2.1.1). Catalysed by transketolase: tkt.
Step 9: D-Fructose 6-phosphate <=> alpha-D-Glucose 6-phosphate. alpha-D-Glucose 6-phosphate <=> D-Fructose 6-phosphate (R13199, EC 5.3.1.9). Catalysed by glucose-6-phosphate isomerase: K8L98_20970.
Step 10: alpha-D-Glucose 6-phosphate <=> beta-D-Glucose 6-phosphate (R02739, EC 5.3.1.9). Catalysed by glucose-6-phosphate isomerase: K8L98_20970.

## Formaldehyde assimilation, ribulose monophosphate pathway (module M00345, complete in this genome)
Step 1: D-Ribulose 5-phosphate + Formaldehyde <=> D-arabino-Hex-3-ulose 6-phosphate (R05338, EC 4.1.2.43). Catalysed by 3-hexulose-6-phosphate synthase: hxlA (K8L98_13980), K8L98_15450.
Step 2: D-arabino-Hex-3-ulose 6-phosphate <=> D-Fructose 6-phosphate (R05339, EC 5.3.1.27). Catalysed by 6-phospho-3-hexuloisomerase: hxlB (K8L98_13985), hxlB (K8L98_15445).
Step 3: D-Fructose 6-phosphate => D-Fructose 1,6-bisphosphate. ATP + D-Fructose 6-phosphate <=> ADP + D-Fructose 1,6-bisphosphate (R00756, EC 2.7.1.11). Catalysed by 6-phosphofructokinase 1: pfkA (K8L98_19015), K8L98_22245.
Step 4: D-Fructose 1,6-bisphosphate <=> D-Glyceraldehyde 3-phosphate. D-Fructose 1,6-bisphosphate <=> Glycerone phosphate + D-Glyceraldehyde 3-phosphate (R01068, EC 4.1.2.13). Catalysed by fructose-bisphosphate aldolase, class II: K8L98_23870.

## Further reactions
* 2-Dehydro-3-deoxy-6-phospho-D-gluconate <=> D-Glyceraldehyde 3-phosphate + Pyruvate (R05605, EC 4.1.2.14). Catalysed by 2-dehydro-3-deoxyphosphogluconate aldolase / (4S)-4-hydroxy-2-oxoglutarate aldolase: K8L98_15460, eda (K8L98_02240).
* D-Ribose 5-phosphate <=> 5-Phospho-alpha-D-ribose 1-diphosphate. ATP + D-Ribose 5-phosphate <=> AMP + 5-Phospho-alpha-D-ribose 1-diphosphate (R01049, EC 2.7.6.1). Catalysed by ribose-phosphate pyrophosphokinase: K8L98_00340.
* 2-Dehydro-3-deoxy-D-gluconate => 2-Dehydro-3-deoxy-6-phospho-D-gluconate. ATP + 2-Dehydro-3-deoxy-D-gluconate <=> ADP + 2-Dehydro-3-deoxy-6-phospho-D-gluconate (R01541, EC 2.7.1.45). Catalysed by 2-dehydro-3-deoxygluconokinase: K8L98_15470, K8L98_02235, K8L98_02330.
* D-Fructose 1,6-bisphosphate => D-Fructose 6-phosphate. D-Fructose 1,6-bisphosphate + H2O <=> D-Fructose 6-phosphate + Orthophosphate (R00762, EC 3.1.3.11). Catalysed by fructose-1,6-bisphosphatase II: glpX (K8L98_23855).
* alpha-D-Glucose 6-phosphate <=> beta-D-Fructose 6-phosphate (R02740, EC 5.3.1.9). Catalysed by glucose-6-phosphate isomerase: K8L98_20970.
* D-Gluconic acid => 6-Phospho-D-gluconate. ATP + D-Gluconic acid <=> ADP + 6-Phospho-D-gluconate (R01737, EC 2.7.1.12). Catalysed by gluconokinase: gntK (K8L98_22250).
* D-Ribose <=> D-Ribose 5-phosphate. ATP + D-Ribose <=> ADP + D-Ribose 5-phosphate (R01051, EC 2.7.1.15). Catalysed by ribokinase: rbsK (K8L98_11965), rbsK (K8L98_04150).
* alpha-D-Ribose 1-phosphate <=> D-Ribose 5-phosphate (R01057, EC 5.4.2.2, 5.4.2.7). Catalysed by phosphoglucomutase: K8L98_04055; phosphopentomutase: deoB (K8L98_16905), K8L98_19320.
* beta-D-Glucose <=> D-Glucono-1,5-lactone. beta-D-Glucose + NAD+ <=> D-Glucono-1,5-lactone + NADH + H+ (R01520, EC 1.1.1.47). Catalysed by glucose 1-dehydrogenase: K8L98_13840.
* beta-D-Glucose <=> D-Glucono-1,5-lactone. beta-D-Glucose + NADP+ <=> D-Glucono-1,5-lactone + NADPH + H+ (R01521, EC 1.1.1.47). Catalysed by glucose 1-dehydrogenase: K8L98_13840.
* 2-Deoxy-D-ribose 1-phosphate <=> 2-Deoxy-D-ribose 5-phosphate (R02749, EC 5.4.2.7). Catalysed by phosphopentomutase: deoB, K8L98_19320.
* 2-Deoxy-D-ribose 5-phosphate <=> D-Glyceraldehyde 3-phosphate. 2-Deoxy-D-ribose 5-phosphate <=> D-Glyceraldehyde 3-phosphate + Acetaldehyde (R01066, EC 4.1.2.4). Catalysed by deoxyribose-phosphate aldolase: deoC (K8L98_17940).
* Deoxyribose <=> 2-Deoxy-D-ribose 5-phosphate. 2-Deoxy-D-ribose 5-phosphate + ADP <=> Deoxyribose + ATP (R02750, EC 2.7.1.15). Catalysed by ribokinase: rbsK.

## Compounds on the reference map, across all species
Pyruvate; D-Glucose; D-Fructose 6-phosphate; D-Ribose 5-phosphate; D-Glyceraldehyde 3-phosphate; 5-Phospho-alpha-D-ribose 1-diphosphate; D-Ribose; 3-Phospho-D-glycerate; D-Glucono-1,5-lactone; D-Ribulose 5-phosphate; 2-Dehydro-3-deoxy-D-gluconate; beta-D-Glucose; D-Xylulose 5-phosphate; D-Gluconic acid; D-Glycerate; D-Erythrose 4-phosphate; 6-Phospho-D-gluconate; D-Fructose 1,6-bisphosphate; D-Glyceraldehyde; alpha-D-Ribose 1-phosphate; 2-Phospho-D-glycerate; alpha-D-Glucose 6-phosphate; 2-Deoxy-D-ribose 1-phosphate; 2-Deoxy-D-ribose 5-phosphate; D-Ribose 1,5-bisphosphate; beta-D-Glucose 6-phosphate; D-Ribulose 1,5-bisphosphate; 6-Phospho-2-dehydro-D-gluconate; D-Glucono-1,5-lactone 6-phosphate; Deoxyribose; Sedoheptulose; 2-Amino-2-deoxy-D-gluconate; 2-Dehydro-3-deoxy-6-phospho-D-gluconate; Sedoheptulose 7-phosphate; D-arabino-Hex-3-ulose 6-phosphate; 2-Keto-D-gluconic acid; D-Glucosaminate-6-phosphate

## Modules complete in this genome
* Formaldehyde assimilation, ribulose monophosphate pathway (M00345)
* Pentose phosphate pathway (Pentose phosphate cycle) (M00004)
* PRPP biosynthesis, ribose-5P => PRPP (M00005)
* Pentose phosphate pathway, oxidative phase, glucose-6P => ribulose-5P (M00006)
* Pentose phosphate pathway, non-oxidative phase, fructose-6P => ribose-5P (M00007)
* Pentose phosphate pathway, archaea, fructose-6P => ribose-5P (M00580)

## Related pathways
* Glycolysis / Gluconeogenesis; Pentose and glucuronate interconversions; Galactose metabolism; Purine metabolism; Pyrimidine metabolism; Histidine metabolism; Glyoxylate and dicarboxylate metabolism; Vitamin B6 metabolism
